# Fructose and mannose metabolism - Clostridium tyrobutyricum
KEGG pathway ctyk00051
Organism: Clostridium tyrobutyricum (Prokaryotes > Bacteria > Clostridia > Clostridium)
The steps and any description are KEGG's general ones. This genome's genes are matched to them by orthology.
Class: Metabolism > Carbohydrate metabolism

[GDP-Man biosynthesis, Fru-6P => GDP-Man (module M01000, partly present)]
(1) D-Fructose 6-phosphate <=> D-Mannose 6-phosphate. D-Mannose 6-phosphate <=> D-Fructose 6-phosphate (R00772, EC 5.3.1.8). Catalysed by mannose-6-phosphate isomerase: pmi (CTK_C27970).
(2) D-Mannose 6-phosphate <=> D-Mannose 1-phosphate. Reaction R01818. No gene is listed for this step.
(3) D-Mannose 1-phosphate => GDP-mannose. GTP + D-Mannose 1-phosphate <=> Diphosphate + GDP-mannose (R00885, EC 2.7.7.13). Catalysed by mannose-1-phosphate guanylyltransferase: CTK_C12670; mannose-1-phosphate guanylyltransferase: CTK_C01000.

[Further reactions]
- D-Fructose => D-Fructose 6-phosphate. ATP + D-Fructose <=> ADP + D-Fructose 6-phosphate (R00760, EC 2.7.1.4). Catalysed by fructokinase: CTK_C02610.
- D-Fructose 6-phosphate => D-Fructose 1,6-bisphosphate. ATP + D-Fructose 6-phosphate <=> ADP + D-Fructose 1,6-bisphosphate (R00756, EC 2.7.1.11). Catalysed by 6-phosphofructokinase 1: pfkA (CTK_C27660), CTK_C07630.
- D-Fructose 1,6-bisphosphate => D-Fructose 6-phosphate. D-Fructose 1,6-bisphosphate + H2O <=> D-Fructose 6-phosphate + Orthophosphate (R00762, EC 3.1.3.11). Catalysed by fructose-1,6-bisphosphatase III: fbp (CTK_C11800).
- D-Fructose 1,6-bisphosphate <=> D-Glyceraldehyde 3-phosphate. D-Fructose 1,6-bisphosphate <=> Glycerone phosphate + D-Glyceraldehyde 3-phosphate (R01068, EC 4.1.2.13). Catalysed by fructose-bisphosphate aldolase, class II: fba (CTK_C01890), CTK_C05370.
- D-Glyceraldehyde 3-phosphate <=> Glycerone phosphate (R01015, EC 5.3.1.1). Catalysed by triosephosphate isomerase (TIM): tpiA (CTK_C02270), CTK_C23710.
- D-Fructose 1-phosphate <=> Glycerone phosphate + D-Glyceraldehyde (R02568, EC 4.1.2.13). Catalysed by fructose-bisphosphate aldolase, class II: fba, CTK_C05370.
- D-Fructose 1-phosphate => D-Fructose 1,6-bisphosphate. ATP + D-Fructose 1-phosphate <=> ADP + D-Fructose 1,6-bisphosphate (R13203, EC 2.7.1.56). Catalysed by 1-phosphofructokinase: fruB (CTK_C06310).
- D-Fructose => D-Fructose 1-phosphate. Protein N(pi)-phospho-L-histidine + D-Fructose <=> Protein histidine + D-Fructose 1-phosphate (R03232, EC 2.7.1.202). Catalysed by fructose PTS system EIIBC or EIIC component: fruA (CTK_C06320).
- D-Mannose => D-Mannose 6-phosphate. Protein N(pi)-phospho-L-histidine + D-Mannose <=> Protein histidine + D-Mannose 6-phosphate (R02630, EC 2.7.1.191). Catalysed by mannose PTS system EIIAB component: CTK_C03120; mannose PTS system EIIC component: CTK_C03140.
- alpha-D-Glucose <=> D-Fructose (R00878, EC 5.3.1.5). Catalysed by xylose isomerase: xylA (CTK_C21080).
- D-Allose 6-phosphate <=> D-Allulose 6-phosphate (R09030, EC 5.3.1.6). Catalysed by ribose 5-phosphate isomerase B: rpiB (CTK_C01400), CTK_C23730.
- D-Mannitol 1-phosphate <=> D-Fructose 6-phosphate. D-Mannitol 1-phosphate + NAD+ <=> D-Fructose 6-phosphate + NADH + H+ (R00758, EC 1.1.1.17). Catalysed by mannitol-1-phosphate 5-dehydrogenase: CTK_C05310.
- Mannitol => D-Mannitol 1-phosphate. Protein N(pi)-phospho-L-histidine + Mannitol <=> Protein histidine + D-Mannitol 1-phosphate (R02704, EC 2.7.1.197). Catalysed by mannitol PTS system EIIA component: CTK_C05300; mannitol PTS system EIICBA or EIICB component: CTK_C05280.
